EMBL GEMs Sphingomonas laterariae LNB2: Aromatic Compound degradation
Organism: Sphingomonas laterariae LNB2
7 reactions and 5 genes.
The model file names no subsystems; reactions are grouped by the subsystem or pathway that their identifiers have in BiGG, VMH, KEGG or MetaCyc, so a group may be only a fragment of its pathway.

1. Benzoylsuccinyl-CoA thiolase
   CoA + 4 H+ + O-Succinylbenzoyl-CoA ⇌ Succinyl-CoA + Benzoyl-CoA  (cytosol)
   Genes: WP_089218489.1 and WP_089218810.1

2. Succinyl:benzoate CoA transferase
   4 H+ + Succinyl-CoA + Benzoate ⇌ Succinate + Benzoyl-CoA  (cytosol)
   Genes: WP_089220876.1

3. Succinyl:4-hydroxybenzoate CoA transferase
   4-Hydroxybenzoate + Succinyl-CoA ⇌ Succinate + 4 hydroxybenoyl CoA  (cytosol)
   Genes: WP_089220876.1

4. Benzyl alcohol dehydrogenase, EC 1.1.1.90
   NAD+ + Benzyl alcohol ⇌ H+ + NADH + Benzaldehyde  (cytosol)
   Genes: WP_089220988.1

5. Benzaldehyde dehydrogenase, EC 1.2.1.29
   H2O + NAD+ + Benzaldehyde → 2 H+ + NADH + Benzoate  (cytosol)
   Genes: WP_089217684.1

6. P-cresol transport vis diffusion (extra-organism to periplasm)
   P-Cresol [periplasm] ⇌ P-Cresol [extracellular space]

7. VNDH 2, EC 1.2.1.64
   H2O + NAD+ + 4-Hydroxybenzaldehyde → 4-Hydroxybenzoate + 2 H+ + NADH  (cytosol)
   Genes: WP_089217684.1

Genes: WP_089218489.1, WP_089218810.1, WP_089220988.1, WP_089217684.1, WP_089220876.1